Hexose metabolism in Paraburkholderia phenazinium

Class: Carbohydrate metabolism. Proteins placed by automatic annotation (unreviewed entries).

Member: aldose 1-epimerase (EC 5.1.3.3). Genes: SAMN05444165_4739 (A0A1N6KUB2)
  alpha-D-glucose = beta-D-glucose [RHEA:10264]
